PpGpp biosynthesis in Halostreptopolyspora alba

Class: Purine metabolism. Proteins placed by automatic annotation (unreviewed entries).

Sub-pathway: ppGpp from GTP
Step 1 of 2: GTP diphosphokinase (EC 2.7.6.5). Genes: EFW17_15470 (A0A3N0E756)
  GTP + ATP = guanosine 3'-diphosphate 5'-triphosphate + AMP [RHEA:22088]
